Complex: Predicted complex ACSS2-ELF2-IRF6-NMT2 and others
Organism: Homo sapiens
Complex Portal accession: CPX-24208

Components:
SH2B2 (SH2B adapter protein 2, UniProt O14492)
IRF6 (Interferon regulatory factor 6, UniProt O14896)
NMT2 (Glycylpeptide N-tetradecanoyltransferase 2, UniProt O60551)
TJP3 (Tight junction protein ZO-3, UniProt O95049)
PRPS2 (Ribose-phosphate pyrophosphokinase 2, UniProt P11908)
PRPS1L1 (Ribose-phosphate pyrophosphokinase 3, UniProt P21108)
PRPSAP1 (Phosphoribosyl pyrophosphate synthase-associated protein 1, UniProt Q14558)
ELF2 (ETS-related transcription factor Elf-2, UniProt Q15723)
TRIM7 (E3 ubiquitin-protein ligase TRIM7, UniProt Q9C029)
ACSS2 (Acetyl-coenzyme A synthetase, cytoplasmic, UniProt Q9NR19)

hu.MAP: huMAP3_09086.1
Evidence: machine learning method evidence used in automatic assertion (ECO:0008004)